EMBL GEMs Borreliella garinii CIP 103362: Nucleotide Salvage Pathway
Organism: Borreliella garinii CIP 103362
49 reactions and 18 genes.
The model file names no subsystems; reactions are grouped by the subsystem or pathway that their identifiers have in BiGG, VMH, KEGG or MetaCyc, so a group may be only a fragment of its pathway.

1. Adenylate kinase, EC 2.7.4.3
   AMP + ATP <-> 2 ADP  (cytosol)
   Genes: WP_075226382.1

2. Adentylate kinase (GTP), EC 2.7.4.4
   AMP + GTP <-> ADP + GDP  (cytosol)
   Genes: WP_075226382.1

3. Adenosine kinase, EC 2.7.1.74
   Adenosine + ATP -> ADP + AMP + H+  (cytosol)
   Genes: WP_075226382.1 or WP_088123888.1

4. ATP amine hydrolysis (spontaneous), EC 3.5.4.18
   ATP + H+ + H2O -> ITP + Ammonium  (cytosol)
   Genes: none (spontaneous)

5. Adentylate kinase (ITP)
   AMP + ITP <-> ADP + IDP  (cytosol)
   Genes: WP_075226382.1

6. Nucleoside-triphosphatase (ITP), EC 3.6.1.5
   H2O + ITP -> H+ + IDP + Phosphate  (cytosol)
   Genes: rsgA [WP_029347094_1]

7. Nucleoside triphosphate pyrophosphorylase (itp), EC 3.6.1.8
   H2O + ITP -> H+ + IMP + Diphosphate  (cytosol)
   Genes: WP_029346658.1

8. Cytidylate kinase (CMP), EC 2.7.4.25
   ATP + CMP <-> ADP + CDP  (cytosol)
   Genes: WP_004792457.1 or WP_029346609.1

9. Nucleoside-diphosphate kinase (ATP:CDP), EC 2.7.4.6
   ATP + CDP <-> ADP + CTP  (cytosol)
   Genes: WP_029346517.1

10. Nucleoside-triphosphatase (CTP), EC 3.6.1.5
   CTP + H2O -> CDP + H+ + Phosphate  (cytosol)
   Genes: rsgA [WP_029347094_1]

11. Pyruvate kinase(4), EC 2.7.1.40
   CDP + H+ + Phosphoenolpyruvate -> CTP + Pyruvate  (cytosol)

12. Cytidylate kinase (dCMP), EC 2.7.4.25
   ATP + DCMP <-> ADP + DCDP  (cytosol)
   Genes: WP_004792457.1 or WP_029346609.1

13. Nucleoside-diphosphate kinase (ATP:dCDP), EC 2.7.4.6
   ATP + DCDP <-> ADP + DCTP  (cytosol)
   Genes: WP_029346517.1

14. DCTP deaminase, EC 3.5.4.13
   DCTP + H+ + H2O -> DUTP + Ammonium  (cytosol)

15. Nucleoside-diphosphate kinase (ATP:dUDP), EC 2.7.4.6
   ATP + DUDP <-> ADP + DUTP  (cytosol)
   Genes: WP_029346517.1

16. Deoxyadenylate kinase, EC 2.7.4.3
   ATP + DAMP <-> ADP + DADP  (cytosol)
   Genes: WP_029346447.1 or WP_075226382.1

17. Nucleoside-diphosphate kinase (ATP:dADP), EC 2.7.4.6
   ATP + DADP <-> ADP + DATP  (cytosol)
   Genes: WP_029346517.1

18. Deoxycytidine deaminase, EC 3.5.4.5
   Deoxycytidine + H+ + H2O -> Deoxyuridine + Ammonium  (cytosol)
   Genes: WP_004790806.1

19. Deoxyuridine kinase (ATP:Deoxyuridine), EC 2.7.1.21
   ATP + Deoxyuridine -> ADP + DUMP + H+  (cytosol)

20. Uridylate kinase (dUMP), EC 2.7.4.9
   ATP + DUMP <-> ADP + DUDP  (cytosol)
   Genes: WP_029346609.1 or WP_032985856.1 or WP_075226296.1

21. Diguanylate cyclase
   2 GTP -> 2 Diphosphate + Cyclic diguanosine monophosphate  (cytosol)
   Genes: KCI44_RS02745 [WP_004791346_1] or WP_029346913.1

22. GTP diphosphohydrolase, EC 3.6.1.5
   GTP + 2 H2O -> GMP + 2 H+ + 2 Phosphate  (cytosol)
   Genes: WP_004791832.1

23. Guanylate kinase (GMP:ATP), EC 2.7.4.8
   ATP + GMP <-> ADP + GDP  (cytosol)

24. GTP amine hydrolysis (spontaneous)
   GTP + H+ + H2O -> Ammonium + XTP  (cytosol)
   Genes: none (spontaneous)

25. Nucleoside triphosphate pyrophosphorylase (xtp), EC 3.6.1.66
   H2O + XTP -> H+ + Diphosphate + Xanthosine 5'-phosphate  (cytosol)
   Genes: WP_029346658.1

26. Guanine deaminase, EC 3.5.4.3
   Guanine + H+ + H2O -> Ammonium + Xanthine  (cytosol)

27. Xanthine phosphoribosyltransferase, EC 2.4.2.8
   5-Phospho-alpha-D-ribose 1-diphosphate + Xanthine -> Diphosphate + Xanthosine 5'-phosphate  (cytosol)
   Genes: WP_029346593.1

28. Guanine phosphoribosyltransferase, EC 2.4.2.8
   Guanine + 5-Phospho-alpha-D-ribose 1-diphosphate -> GMP + Diphosphate  (cytosol)
   Genes: WP_029346593.1 or WP_029346810.1

29. Hypoxanthine phosphoribosyltransferase (Hypoxanthine), EC 2.4.2.8
   Hypoxanthine + 5-Phospho-alpha-D-ribose 1-diphosphate -> IMP + Diphosphate  (cytosol)
   Genes: WP_029346593.1

30. Linear diguanylate phosphodiesterase
   H2O + 5-Phosphoguanylyl(3->5)guanosine -> 2 GMP + H+  (cytosol)

31. Nucleoside-diphosphate kinase (ATP:GDP), EC 2.7.4.6
   ATP + GDP <-> ADP + GTP  (cytosol)
   Genes: WP_029346517.1

32. Nucleoside-diphosphate kinase (ATP:UDP), EC 2.7.4.6
   ATP + UDP <-> ADP + UTP  (cytosol)
   Genes: WP_029346517.1

33. Nicotinate-nucleotide adenylyltransferase, EC 2.7.7.18
   ATP + H+ + Nicotinate D-ribonucleotide <-> Deamino-NAD+ + Diphosphate  (cytosol)
   Genes: WP_075226299.1

34. 5'-nucleotidase (CMP), EC 3.1.3.91
   CMP + H2O -> Cytidine + Phosphate  (cytosol)

35. Cytidine deaminase, EC 3.5.4.5
   Cytidine + H+ + H2O -> Ammonium + Uridine  (cytosol)
   Genes: WP_004790806.1

36. Uridine kinase  ATPUridine, EC 2.7.1.48
   ATP + Uridine -> ADP + H+ + UMP  (cytosol)
   Genes: udk [WP_004792201_1]

37. UMP kinase, EC 2.7.4.4
   ATP + UMP <-> ADP + UDP  (cytosol)
   Genes: WP_004792457.1 or WP_029346609.1 or WP_032985856.1

38. Uridine kinase (GTP:Uridine), EC 2.7.1.48
   GTP + Uridine -> GDP + H+ + UMP  (cytosol)
   Genes: udk [WP_004792201_1]

39. ATP:cytidine 5'-phosphotransferase, EC 2.7.1.48
   ATP + Cytidine -> ADP + CMP + H+  (cytosol)
   Genes: udk [WP_004792201_1]

40. Cytidine kinase (GTP), EC 2.7.1.48
   Cytidine + GTP -> CMP + GDP + H+  (cytosol)
   Genes: udk [WP_004792201_1]

41. Nucleoside-triphosphatase (dITP)
   DITP + H2O -> DIDP + H+ + Phosphate  (cytosol)

42. Nucleoside-triphosphatase (GTP), EC 3.6.5.6
   GTP + H2O -> GDP + H+ + Phosphate  (cytosol)
   Genes: rsgA [WP_029347094_1]

43. Purine-nucleoside phosphorylase (Adenosine), EC 2.4.2.1
   Adenosine + Phosphate <-> Adenine + Alpha-D-Ribose 1-phosphate  (cytosol)

44. Adenine phosphoribosyltransferase, EC 2.4.2.8
   Adenine + 5-Phospho-alpha-D-ribose 1-diphosphate -> AMP + Diphosphate  (cytosol)
   Genes: WP_029346810.1

45. Ribonucleoside-diphosphate reductase (GDP), EC 1.17.4.1
   GDP + Reduced thioredoxin -> DGDP + H2O + Oxidized thioredoxin  (cytosol)

46. Nucleoside-diphosphate kinase (ATP:dGDP), EC 2.7.4.6
   ATP + DGDP <-> ADP + DGTP  (cytosol)
   Genes: WP_029346517.1

47. Thymidine kinase (ATP:thymidine), EC 2.7.1.21
   ATP + Thymidine -> ADP + DTMP + H+  (cytosol)
   Genes: WP_075226296.1

48. DTMP kinase, EC 2.7.4.9
   ATP + DTMP <-> ADP + DTDP  (cytosol)
   Genes: WP_075226296.1

49. Nucleoside-diphosphate kinase (ATP:dTDP), EC 2.7.4.6
   ATP + DTDP <-> ADP + DTTP  (cytosol)
   Genes: WP_029346517.1